Organism: Aquicella siphonis. Proteins placed by automatic annotation (unreviewed entries).

Member: 6-carboxytetrahydropterin synthase (EC 4.1.2.50). Genes: AQUSIP_20840 (A0A5E4PJV9)
  7,8-dihydroneopterin 3'-triphosphate + H2O = 6-carboxy-5,6,7,8-tetrahydropterin + triphosphate + acetaldehyde + 2 H(+) [RHEA:27966]
Member: 7-carboxy-7-deazaguanine synthase (EC 4.3.99.3). Genes: queE (AQUSIP_05920, A0A5E4PEP2)
  6-carboxy-5,6,7,8-tetrahydropterin + H(+) = 7-carboxy-7-carbaguanine + NH4(+) [RHEA:27974]
Member: 7-cyano-7-deazaguanine synthase (EC 6.3.4.20). Genes: queC (AQUSIP_22960, A0A5E4PIS6)
  7-carboxy-7-carbaguanine + NH4(+) + 2 ATP = 7-cyano-7-carbaguanine + 2 AMP + 2 diphosphate + 2 H(+) [RHEA:27982]

Pathway: 7-cyano-7-deazaguanine biosynthesis (purine metabolism) in Aquicella siphonis.
